One subsystem of AGORA2 Enterococcus faecalis ERR2221234, a genome-scale metabolic model of Enterococcus faecalis ERR2221234, version 2.01: 4 reactions and 4 genes.

1. Alanyl Aminopeptidase (Cys-Gly), EC 3.4.11.1, 3.4.11.2, 3.4.11.23, 3.4.13.-, 3.4.13.18
   L-cysteinylglycine + Water -> L-cysteine + Glycine  (cytosol)
   Genes: ERR2221234.contigs.RAST.CDS.2519 or ERR2221234.contigs.RAST.CDS.648

2. Gamma-Glutamylcysteine Synthetase, EC 6.3.2.2
   ATP + L-cysteine + L-glutamate -> ADP + gamma-L-Glutamyl-L-cysteine + proton + hydrogenphosphate  (cytosol)
   Genes: ERR2221234.contigs.RAST.CDS.2783

3. Glutathione Synthetase, EC 6.3.2.3
   ATP + gamma-L-Glutamyl-L-cysteine + Glycine -> ADP + Reduced glutathione + proton + hydrogenphosphate  (cytosol)
   Genes: ERR2221234.contigs.RAST.CDS.2783

4. glutathione disulfide reductase, EC 1.8.1.7
   2 Reduced glutathione + Nicotinamide adenine dinucleotide phosphate <-> Oxidized glutathione + proton + Nicotinamide adenine dinucleotide phosphate - reduced  (cytosol)
   Genes: ERR2221234.contigs.RAST.CDS.149

Subsystem: Glutathione metabolism